beta-Alanine metabolism - Streptomyces albus
KEGG pathway sals00410
Organism: Streptomyces albus (Prokaryotes > Bacteria > Actinomycetota > Streptomyces)
Projected from a reference pathway through KEGG orthologs, so not all of it need apply to this organism.
Class: Metabolism > Metabolism of other amino acids

## Reactions
  Propenoyl-CoA <=> 3-Hydroxypropionyl-CoA. 3-Hydroxypropionyl-CoA <=> Propenoyl-CoA + H2O (R03045, EC 4.2.1.17). Catalysed by enoyl-CoA hydratase: SLNWT_1815, SLNWT_6769; 3-hydroxyacyl-CoA dehydrogenase / enoyl-CoA hydratase / 3-hydroxybutyryl-CoA epimerase: SLNWT_0400.
  3-Oxopropanoate => Acetyl-CoA. 3-Oxopropanoate + CoA + NAD+ <=> Acetyl-CoA + CO2 + NADH + H+ (R00705, EC 1.2.1.18, 1.2.1.27). Catalysed by malonate-semialdehyde dehydrogenase (acetylating) / methylmalonate-semialdehyde dehydrogenase: SLNWT_5037, SLNWT_6773.
  3-Oxopropanoate => Acetyl-CoA. 3-Oxopropanoate + CoA + NADP+ <=> Acetyl-CoA + CO2 + NADPH + H+ (R00706, EC 1.2.1.18). Catalysed by malonate-semialdehyde dehydrogenase (acetylating) / methylmalonate-semialdehyde dehydrogenase: SLNWT_5037, SLNWT_6773.
  beta-Alanine <=> 3-Oxopropanoate. beta-Alanine + 2-Oxoglutarate <=> 3-Oxopropanoate + L-Glutamate (R00908, EC 2.6.1.19, 2.6.1.55). Catalysed by 4-aminobutyrate aminotransferase: SLNWT_6214; 4-aminobutyrate aminotransferase / (S)-3-amino-2-methylpropionate transaminase / 5-aminovalerate transaminase: SLNWT_1589; taurine---2-oxoglutarate transaminase: SLNWT_3122.
  beta-Alanine => Pantothenate. ATP + (R)-Pantoate + beta-Alanine <=> AMP + Diphosphate + Pantothenate (R02473, EC 6.3.2.1). Catalysed by pantoate--beta-alanine ligase: SLNWT_2884.
  L-Aspartate => beta-Alanine. L-Aspartate <=> beta-Alanine + CO2 (R00489, EC 4.1.1.11, 4.1.1.15). Catalysed by aspartate 1-decarboxylase: SLNWT_7148; glutamate decarboxylase: SLNWT_2919, SLNWT_7191.
  5,6-Dihydrouracil <=> 3-Ureidopropionate. 5,6-Dihydrouracil + H2O <=> 3-Ureidopropionate (R02269, EC 3.5.2.2). Catalysed by dihydropyrimidinase: SLNWT_6215.
  3-Ureidopropionate <=> beta-Alanine. 3-Ureidopropionate + H2O <=> beta-Alanine + CO2 + Ammonia (R00905, EC 3.5.1.6). Catalysed by beta-ureidopropionase: SLNWT_6213; beta-ureidopropionase / N-carbamoyl-L-amino-acid hydrolase: SLNWT_2614.
  3-Aminopropanal => beta-Alanine. 3-Aminopropanal + NAD+ + H2O <=> beta-Alanine + NADH + H+ (R00904, EC 1.2.1.3). Catalysed by aldehyde dehydrogenase (NAD+): SLNWT_0047, SLNWT_2924, SLNWT_4834, SLNWT_6185, SLNWT_6891.
  4-Aminobutyraldehyde => 4-Aminobutanoate. 4-Aminobutyraldehyde + NAD+ + H2O <=> 4-Aminobutanoate + NADH + H+ (R02549, EC 1.2.1.3). Catalysed by aldehyde dehydrogenase (NAD+): SLNWT_0047, SLNWT_2924, SLNWT_4834, SLNWT_6185, SLNWT_6891.
